Organism: Pieris macdunnoughi. Proteins placed by automatic annotation (unreviewed entries).

Member: aldose 1-epimerase (EC 5.1.3.3). Genes: PMACD_LOCUS1390 (A0A821M826)
  alpha-D-glucose = beta-D-glucose [RHEA:10264]
  alpha-D-galactose = beta-D-galactose [RHEA:28675]
Member: UDP-glucose--hexose-1-phosphate uridylyltransferase (EC 2.7.7.12). Genes: PMACD_LOCUS16504 (A0A821YBJ5)
  alpha-D-galactose 1-phosphate + UDP-alpha-D-glucose = alpha-D-glucose 1-phosphate + UDP-alpha-D-galactose [RHEA:13989]
Member: UDP-glucose 4-epimerase (EC 5.1.3.2); UDP-N-acetylglucosamine 4-epimerase (EC 5.1.3.7). Genes: PMACD_LOCUS3972 (A0A821PMJ9), PMACD_LOCUS9036 (A0A821TCY2)
  UDP-alpha-D-glucose = UDP-alpha-D-galactose [RHEA:22168]
  UDP-N-acetyl-alpha-D-glucosamine = UDP-N-acetyl-alpha-D-galactosamine [RHEA:20517]
Member: aldose 1-epimerase (EC 5.1.3.3). Genes: PMACD_LOCUS469 (A0A821LA76), PMACD_LOCUS9089 (A0A821TE61)
  alpha-D-galactose = beta-D-galactose [RHEA:28675]

Pathway: galactose metabolism (carbohydrate metabolism) in Pieris macdunnoughi.
